Organism: Janibacter alkaliphilus. Proteins placed by automatic annotation (unreviewed entries).

Other members. Genes: BJY28_001528 (A0A852X2F2)

Pathway: protein glycosylation (protein modification) in Janibacter alkaliphilus.
